Pcoprophilum (Penicillium-GEMs): pyrimidine deoxyribonucleotides de novo biosynthesis III
Organism: Penicillium coprophilum
5 reactions and 3 genes.
The model file names no subsystems; reactions are grouped by the subsystem or pathway that their identifiers have in BiGG, VMH, KEGG or MetaCyc, so a group may be only a fragment of its pathway.

- dUDP + ATP → dUTP + ADP in the CCO-CYTOSOL. no name ENZRXN66-2246, encoded by PENSP1T00000004739.
- dUTP + H2O → diphosphate + dUMP + H+ in the CCO-CYTOSOL. no name ENZRXNQT-5555, encoded by PENSP1T00000003292.
- ATP + dCDP → dCTP + ADP in the CCO-CYTOSOL. no name ENZRXN66-2242, encoded by PENSP1T00000004739.
- ATP + dTMP → ADP + dTDP in the CCO-CYTOSOL. no name ENZRXNQT-6604, encoded by PENSP1T00000008599.
- dTDP + ATP → ADP + dTTP in the CCO-CYTOSOL. no name ENZRXN3O-685, encoded by PENSP1T00000004739.

Genes: PENSP1T00000003292, PENSP1T00000004739, PENSP1T00000008599